phylloquinol biosynthesis

Organism: Quercus lobata
Source: ValleyoakCyc enzyme list, placed on PMN pathways by enzyme name (computationally predicted pathway/genome database)

Reaction steps:
1. 1,4-dihydroxy-2-naphthoate + an oxidized electron carrier => 2-carboxy-1,4-naphthoquinone + a reduced two electron carrier (RXN-17066)
   no enzyme is linked to this step in the database
2. 2-carboxy-1,4-naphthoquinone + phytyl diphosphate + H+ => demethylphylloquinone + diphosphate + CO2 (EC 2.5.1.130; RXN-7568)
   enzyme: 1,4-dihydroxy-2-naphthoate phytyltransferase, encoded by QL11P022738, QL11P022820
3. demethylphylloquinone + NADPH + H+ => demethylphylloquinol + NADP+ (EC 1.6.5.12; RXN-17007)
   enzyme: demethylphylloquinone dehydrogenase, encoded by QL04P047911, QL10P040044
4. S-adenosyl-L-methionine + demethylphylloquinol => phylloquinol + S-adenosyl-L-homocysteine + H+ (EC 2.1.1.329; RXN-7569)
   enzyme: demethylphylloquinol methyltransferase, encoded by QL03P058965, QL03P059002, QL08P019074

Genes (7): QL11P022738, ABC4, QL04P047911, NDC1, QL03P058965, QL03P059002, QL08P019074

Identifier: PWY-5027
Synonyms: vitamin K1 biosynthesis; phylloquinone biosynthesis
Pathway class: Phylloquinol Biosynthesis; Vitamin Biosynthesis
Part of: superpathway of phylloquinol biosynthesis
Linked pathways: 1,4-dihydroxy-2-naphthoate -> 1,4-dihydroxy-2-naphthoate biosynthesis II (plants); chorismate -> chorismate biosynthesis I
Evidence in the reference record: computational

Summary (from the reference record of this pathway):
General background: Phylloquinone (vitamin K1, 2-methyl-3-phytyl-1,4-naphthoquinone) acts as the electron transfer cofactor A1 of photosystem I (PS I) in higher plants and cyanobacteria. In microbial organisms a very similar compound menaquinone (menaquinol-8 biosynthesis) plays an essential role in several anaerobic electron transport systems [PMID 8626063]. The chemical structure of menaquinone (vitamin K2) exhibits a partly unsaturated predominantly C-40 side chain whereas phylloquinone consists of a mostly saturated, C-20 phytyl side chain [PMID 15686525]. The biosynthesis of phylloquinone was studied in detail in the cyanobacteria Synechocystis sp. PCC 6803 and the genes encoding enzymes of this pathway were identified by comparison with genes encoding enzymes of the menaquinone biosynthetic pathway in Escherichia coli [PMID 8626063]. With the isolation and functional confirmation of the homolog genes in Synechocystis encoding for phytyl transferase, 1,4-dihydroxy-2-naphthoate synthase [PMID 10722690], 2-phytyl-1,4-naphthoquinone methyltransferase [PMID 11772039], SHCHC synthase and o-succinylbenzoic acid-CoA synthase most of the enzymatic steps of the phylloquinone bisoynthesis have been determined and proven to be highly identical with those in the menaquinone biosynthesis. The biosynthesis of certain components of the multienzyme complex PS I of cyanobacteria and plants such as phylloquinone have been found to follow analogous routes including corresponding enzymatic activities which reflects the function and phylogenetic origin of PS I in photosynthetic species. About the pathway: The enzymatic steps involved in the biosynthesis of phylloquinone in cyanobacteria and plants are almost identical to the biosynthetic route leading to the microbial complement menaquinone. However, it has been demonstrated in cell suspensions of Galium mollugo that the formation of the key intermediate 1,4-dihydroxy-2-naphtoate (DHNA) preferably occurs via 4-(2'-carboxyphenyl)-4-oxobutyryl CoA. The o-succinylbenzoate CoA ligase catalyzes the attachment of the CoA to the C1 of the side chain of o-succinylbenzoate (OSB), creating the "aliphatic" variant of o-succinylbenzoate-CoA instead of forming the "aromatic" isomer where the CoA ester is attached to the aromatic carboxyl group. The following reaction, the prenylation of DHNA is the discernible step between phylloquinone and menaquinone biosynthesis. The DHNA phytyltransferase catalyzes the attachment of a C-20 phytyl side chain leading to demethylphylloquinone [PMID 15686525], whereas the microbial DHNA octaprenyltransferase attaches a C-40 side chain forming demethylmenaquinone-8. It has been found that phylloquinone is not absolutely required for efficient electron transfer in PS I [PMID 10722690]. In Synechocystis sp. PCC 6803 benzoquinones such as plastoquinone-9, usually acting as secondary electron acceptor in PS II [PMID 11470786] [PMID 15681848] can efficiently replace phylloquinone in the A1-site of PS I as a one-electron cofactor. However, as shown in an Arabidopsis mutant the deficiency of phylloquinone causes distortions in the thylakoid structure of chloroplasts, may abolish PS I and affects the functionality of PS II [PMID 15686525].
